L-tryptophan degradation via kynurenine pathway in Aliiruegeria haliotis

Class: Amino-acid degradation. Proteins placed by automatic annotation (unreviewed entries).

Sub-pathway: L-kynurenine from L-tryptophan
Step 1 of 2: tryptophan 2,3-dioxygenase (EC 1.13.11.11). Genes: kynA (CLV78_104341, A0A2T0RRQ1)
  L-tryptophan + O2 = N-formyl-L-kynurenine [RHEA:24536]
